Organism: Desulfurococcus mucosus DSM 2162. Proteins placed by automatic annotation (unreviewed entries).

Member: UDP-N-acetylglucosamine--dolichyl-phosphate N-acetylglucosaminephosphotransferase (EC 2.7.8.15). Genes: Desmu_0391 (E8R884)
  a di-trans,poly-cis-dolichyl phosphate + UDP-N-acetyl-alpha-D-glucosamine = an N-acetyl-alpha-D-glucosaminyl-diphospho-di-trans,poly-cis-dolichol + UMP [RHEA:13289]
Other members. Genes: Desmu_0294 (E8R7Y7)

Pathway: protein glycosylation (protein modification) in Desulfurococcus mucosus DSM 2162.
